Organism: Microcaecilia unicolor. Proteins placed by automatic annotation (unreviewed entries).

Member: NAD(P)H oxidase (H2O2-forming) (EC 1.6.3.1). Genes: LOC115458080 (A0A6P7WRH1)
  NADPH + O2 + H(+) = H2O2 + NADP(+) [RHEA:11260]
  NADH + O2 + H(+) = H2O2 + NAD(+) [RHEA:11264]
Member: NAD(P)H oxidase (H2O2-forming) (EC 1.6.3.1). Genes: LOC115458066 (A0A6P7WTK1)
  NADH + O2 + H(+) = H2O2 + NAD(+) [RHEA:11264]
  NADPH + O2 + H(+) = H2O2 + NADP(+) [RHEA:11260]
Member: iodide peroxidase (EC 1.11.1.8). Genes: TPO (A0A6P7X5Z0)
  [thyroglobulin]-3-iodo-L-tyrosine + iodide + H2O2 + H(+) = [thyroglobulin]-3,5-diiodo-L-tyrosine + 2 H2O [RHEA:48960]
  2 [thyroglobulin]-3,5-diiodo-L-tyrosine + H2O2 = [thyroglobulin]-L-thyroxine + [thyroglobulin]-dehydroalanine + 2 H2O [RHEA:48964]
  [thyroglobulin]-3-iodo-L-tyrosine + [thyroglobulin]-3,5-diiodo-L-tyrosine + H2O2 = [thyroglobulin]-3,3',5-triiodo-L-thyronine + [thyroglobulin]-dehydroalanine + 2 H2O [RHEA:48968]
  [thyroglobulin]-L-tyrosine + iodide + H2O2 + H(+) = [thyroglobulin]-3-iodo-L-tyrosine + 2 H2O [RHEA:48956]
  2 iodide + H2O2 + 2 H(+) = diiodine + 2 H2O [RHEA:23336]

Pathway: thyroid hormone biosynthesis (hormone biosynthesis) in Microcaecilia unicolor.
